Selenocompound metabolism - Limosilactobacillus pontis
KEGG pathway lpon00450
Organism: Limosilactobacillus pontis (Prokaryotes > Bacteria > Bacilli > Limosilactobacillus)
Genes are placed on KEGG's reference pathway by orthology. The organism may not use every step.
Class: Metabolism > Metabolism of other amino acids

Reactions
* L-Selenocysteine => L-Alanine + Hydrogen selenide. L-Selenocysteine + Reduced acceptor <=> Hydrogen selenide + L-Alanine + Acceptor (R03599, EC 4.4.1.16). Catalysed by cysteine desulfurase / selenocysteine lyase: sufS (LP475_04035).
* L-Selenocystathionine => Selenohomocysteine. L-Selenocystathionine + H2O <=> Selenohomocysteine + Ammonia + Pyruvate (R04941, EC 4.4.1.13). Catalysed by cysteine-S-conjugate beta-lyase: LP475_04555; cysteine-S-conjugate beta-lyase: LP475_04280.
* L-Selenomethionine => Selenomethionyl-tRNA(Met). ATP + L-Selenomethionine + tRNA(Met) <=> AMP + Diphosphate + Selenomethionyl-tRNA(Met) (R04773, EC 6.1.1.10). Catalysed by methionyl-tRNA synthetase: metG (LP475_01200).
* Selenite => Hydrogen selenide. Hydrogen selenide + 3 NADP+ + 3 H2O <=> Selenite + 3 NADPH + 5 H+ (R03596, EC 1.8.1.9). Catalysed by thioredoxin reductase (NADPH): trxB (LP475_02055), LP475_05250.
* Methylselenic acid => Methaneselenol. 2 NADPH + 2 H+ + Methylselenic acid <=> 2 NADP+ + 2 H2O + Methaneselenol (R09372, EC 1.8.1.9). Catalysed by thioredoxin reductase (NADPH): trxB, LP475_05250.
